Peptidoglycan biosynthesis in Sulfurovum riftiae

Class: Cell wall biogenesis. Proteins placed by automatic annotation (unreviewed entries).

Member: D-alanine--D-alanine ligase (EC 6.3.2.4). Genes: ddl (AS592_08440, A0A151CHW3)
  2 D-alanine + ATP = D-alanyl-D-alanine + ADP + phosphate + H(+) [RHEA:11224]
Member: UDP-N-acetylmuramate dehydrogenase (EC 1.3.1.98). Genes: murB (AS592_09155, A0A151CHZ1)
  UDP-N-acetyl-alpha-D-muramate + NADP(+) = UDP-N-acetyl-3-O-(1-carboxyvinyl)-alpha-D-glucosamine + NADPH + H(+) [RHEA:12248]
Member: glutamate racemase (EC 5.1.1.3). Genes: murI (AS592_05780, A0A151CFJ8)
  L-glutamate = D-glutamate [RHEA:12813]
Member: UDP-N-acetylmuramoyl-L-alanine--D-glutamate ligase (EC 6.3.2.9). Genes: murD (AS592_01760, A0A151CF07)
  UDP-N-acetyl-alpha-D-muramoyl-L-alanine + D-glutamate + ATP = UDP-N-acetyl-alpha-D-muramoyl-L-alanyl-D-glutamate + ADP + phosphate + H(+) [RHEA:16429]
Member: UDP-N-acetylglucosamine 1-carboxyvinyltransferase (EC 2.5.1.7). Genes: murA (AS592_03185, A0A151CE02)
  phosphoenolpyruvate + UDP-N-acetyl-alpha-D-glucosamine = UDP-N-acetyl-3-O-(1-carboxyvinyl)-alpha-D-glucosamine + phosphate [RHEA:18681]
Member: UDP-N-acetylmuramate--L-alanine ligase (EC 6.3.2.8). Genes: AS592_03805 (A0A151CHT9)
  UDP-N-acetyl-alpha-D-muramate + L-alanine + ATP = UDP-N-acetyl-alpha-D-muramoyl-L-alanine + ADP + phosphate + H(+) [RHEA:23372]
Member: peptidoglycan glycosyltransferase (EC 2.4.99.28). Genes: AS592_07640 (A0A151CGM6)
  [GlcNAc-(1->4)-Mur2Ac(oyl-L-Ala-gamma-D-Glu-L-Lys-D-Ala-D-Ala)](n)-di-trans,octa-cis-undecaprenyl diphosphate + beta-D-GlcNAc-(1->4)-Mur2Ac(oyl-L-Ala-gamma-D-Glu-L-Lys-D-Ala-D-Ala)-di-trans,octa-cis-undecaprenyl diphosphate = [GlcNAc-(1->4)-Mur2Ac(oyl-L-Ala-gamma-D-Glu-L-Lys-D-Ala-D-Ala)](n+1)-di-trans,octa-cis-undecaprenyl diphosphate + di-trans,octa-cis-undecaprenyl diphosphate + H(+) [RHEA:23708]
Member: phospho-N-acetylmuramoyl-pentapeptide-transferase (EC 2.7.8.13). Genes: mraY (AS592_01770, A0A151CF39)
  UDP-N-acetyl-alpha-D-muramoyl-L-alanyl-gamma-D-glutamyl-meso-2,6-diaminopimeloyl-D-alanyl-D-alanine + di-trans,octa-cis-undecaprenyl phosphate = di-trans,octa-cis-undecaprenyl diphospho-N-acetyl-alpha-D-muramoyl-L-alanyl-D-glutamyl-meso-2,6-diaminopimeloyl-D-alanyl-D-alanine + UMP [RHEA:28386]
Member: undecaprenyldiphospho-muramoylpentapeptide beta-N-acetylglucosaminyltransferase (EC 2.4.1.227). Genes: murG (AS592_07675, A0A151CGQ4)
  di-trans,octa-cis-undecaprenyl diphospho-N-acetyl-alpha-D-muramoyl-L-alanyl-D-glutamyl-meso-2,6-diaminopimeloyl-D-alanyl-D-alanine + UDP-N-acetyl-alpha-D-glucosamine = di-trans,octa-cis-undecaprenyl diphospho-[N-acetyl-alpha-D-glucosaminyl-(1->4)]-N-acetyl-alpha-D-muramoyl-L-alanyl-D-glutamyl-meso-2,6-diaminopimeloyl-D-alanyl-D-alanine + UDP + H(+) [RHEA:31227]
Other members. Genes: AS592_03980 (A0A151CD86), AS592_00700 (A0A151CDJ6), AS592_03990 (A0A151CE18), AS592_05225 (A0A151CEM5), AS592_01295 (A0A151CEU1), AS592_05540 (A0A151CFF3), AS592_07035 (A0A151CG87), AS592_07040 (A0A151CGC3), murJ (AS592_06950, A0A151CGH8), AS592_00230 (A0A151CHF6), AS592_09135 (A0A151CI60), AS592_09145 (A0A151CIR8), AS592_10720 (A0A151CJA1), AS592_11110 (A0A151CJM5)
